Organism: Nitrococcus mobilis Nb-231. Proteins placed by automatic annotation (unreviewed entries).

Member: D-glycero-beta-D-manno-heptose-7-phosphate kinase (EC 2.7.1.167); D-glycero-beta-D-manno-heptose 1-phosphate adenylyltransferase (EC 2.7.7.70). Genes: hldE (NB231_13906, A4BV07)
  D-glycero-beta-D-manno-heptose 7-phosphate + ATP = D-glycero-beta-D-manno-heptose 1,7-bisphosphate + ADP + H(+) [RHEA:27473]
  D-glycero-beta-D-manno-heptose 1-phosphate + ATP + H(+) = ADP-D-glycero-beta-D-manno-heptose + diphosphate [RHEA:27465]
Member: lipid IVA 3-deoxy-D-manno-octulosonic acid transferase (EC 2.4.99.12). Genes: NB231_13896 (A4BV05)
  lipid IVA (E. coli) + CMP-3-deoxy-beta-D-manno-octulosonate = alpha-Kdo-(2->6)-lipid IVA (E. coli) + CMP + H(+) [RHEA:28066]

Pathway: LPS core biosynthesis (bacterial outer membrane biogenesis) in Nitrococcus mobilis Nb-231.
